Glycolysis in Alkanindiges illinoisensis

Class: Carbohydrate degradation. Proteins placed by automatic annotation (unreviewed entries).

Sub-pathway: D-glyceraldehyde 3-phosphate and glycerone phosphate from D-glucose
Step 2 of 4: glucose-6-phosphate isomerase (EC 5.3.1.9). Genes: pgi (E2B99_05505, A0A4Y7XEL1)
  alpha-D-glucose 6-phosphate = beta-D-fructose 6-phosphate [RHEA:11816]
Step 4 of 4: fructose-bisphosphate aldolase (EC 4.1.2.13). Genes: E2B99_02150 (A0A4Y7XF42)
  beta-D-fructose 1,6-bisphosphate = D-glyceraldehyde 3-phosphate + dihydroxyacetone phosphate [RHEA:14729]

Sub-pathway: D-glyceraldehyde 3-phosphate from glycerone phosphate
Step 1 of 1: triose-phosphate isomerase (EC 5.3.1.1). Genes: tpiA (E2B99_10785, A0A4Y7XAX5)
  D-glyceraldehyde 3-phosphate = dihydroxyacetone phosphate [RHEA:18585]

Sub-pathway: pyruvate from D-glyceraldehyde 3-phosphate
Step 2 of 5: phosphoglycerate kinase (EC 2.7.2.3). Genes: pgk (E2B99_02165, A0A4Y7XET6)
  (2R)-3-phosphoglycerate + ATP = (2R)-3-phospho-glyceroyl phosphate + ADP [RHEA:14801]
Step 3 of 5: phosphoglycerate mutase (2,3-diphosphoglycerate-dependent) (EC 5.4.2.11); phosphoglycerate mutase (2,3-diphosphoglycerate-independent) (EC 5.4.2.12). Genes: gpmI (E2B99_05715, A0A4Y7XD06)
  (2R)-2-phosphoglycerate = (2R)-3-phosphoglycerate [RHEA:15901]
Step 4 of 5: phosphopyruvate hydratase (EC 4.2.1.11). Genes: eno (E2B99_06265, A0A4Y7XD38)
  (2R)-2-phosphoglycerate = phosphoenolpyruvate + H2O [RHEA:10164]
